Glycogen biosynthesis in Flavobacterium branchiophilum FL-15

Class: Glycan biosynthesis. Proteins placed by automatic annotation (unreviewed entries).

Member: starch synthase (EC 2.4.1.21). Genes: glgA (FBFL15_1416, G2Z0U1)
  [(1->4)-alpha-D-glucosyl](n) + ADP-alpha-D-glucose = [(1->4)-alpha-D-glucosyl](n+1) + ADP + H(+) [RHEA:18189]
Other members. Genes: glgB (FBFL15_1418, G2Z0U3)
